Organism: Vibrio proteolyticus NBRC 13287. Proteins placed by automatic annotation (unreviewed entries).

Sub-pathway: phenylpyruvate from prephenate
Step 1 of 1: prephenate dehydratase (EC 4.2.1.51); chorismate mutase (EC 5.4.99.5). Genes: pheA (VPR01S_09_00070, U3BLZ5)
  prephenate + H(+) = 3-phenylpyruvate + CO2 + H2O [RHEA:21648]
  chorismate = prephenate [RHEA:13897]

Pathway: L-phenylalanine biosynthesis (amino-acid biosynthesis) in Vibrio proteolyticus NBRC 13287.
